Recql
Organism: Mus musculus (translated from human by orthology)
Identifier: Q9Z129
Protein name: ATP-dependent DNA helicase Q1

Regulation collected from pathway and interaction resources:
Rpa1 (Replication protein A 70 kDa DNA-binding subunit) activates Recql [HPRD, SPIKE, Wang; PMID 15096578]
E2f4 (Transcription factor E2F4) induces transcription of Recql [DoRothEA-A, HTRI, HTRIdb, PAZAR, DoRothEA confidence A; PMID 11799066]
E2f6 (Transcription factor E2F6) induces transcription of Recql [HTRI, HTRIdb, DoRothEA confidence D; PMID 12909625]
Binding partners, no direction known: Kpna2 [HPRD, Lit-BM-17, SPIKE; PMID 9168958]; Kpna4 [HPRD, Lit-BM-17, SPIKE; PMID 9168958]; Parp1 [DIP, HINT, IntAct; PMID 23396353, 35271311]; Recql [HINT, HPRD; PMID 12419808, 17227144, 19151156, 25831490, 34751402]